AMP biosynthesis via de novo pathway in Oribacterium parvum ACB1

Class: Purine metabolism. Proteins placed by automatic annotation (unreviewed entries).

Sub-pathway: AMP from IMP
Step 1 of 2: adenylosuccinate synthase (EC 6.3.4.4). Genes: purA (HMPREF9625_00584, G9WMK1)
  IMP + L-aspartate + GTP = N(6)-(1,2-dicarboxyethyl)-AMP + GDP + phosphate + 2 H(+) [RHEA:15753]
Step 2 of 2: adenylosuccinate lyase (EC 4.3.2.2). Genes: HMPREF9625_00586 (G9WMK3)
  N(6)-(1,2-dicarboxyethyl)-AMP = fumarate + AMP [RHEA:16853]
  (2S)-2-[5-amino-1-(5-phospho-beta-D-ribosyl)imidazole-4-carboxamido]succinate = 5-amino-1-(5-phospho-beta-D-ribosyl)imidazole-4-carboxamide + fumarate [RHEA:23920]
